Organism: Penicillium brasilianum. Proteins placed by automatic annotation (unreviewed entries).

Other members. Genes: bgl1 (PEBR_03502, A5A4M8), PMG11_00628 (A0A0F7TD06), PMG11_01933 (A0A0F7TGM4), PMG11_05588 (A0A0F7TJE6), PMG11_01496 (A0A0F7TJM8), PMG11_08644 (A0A0F7TTQ3), PMG11_09402 (A0A0F7TY12), PMG11_09808 (A0A0F7TZ99), PMG11_03092 (A0A0F7VGK4), PMG11_05433 (A0A0F7VI78)

Pathway: cellulose degradation (glycan metabolism) in Penicillium brasilianum.
